A KEGG organism pathway
Organism: Candidatus Pantoea carbekii US (Prokaryotes > Bacteria > Enterobacteria > Pantoea)
Derived from the reference map by orthology, which does not show that the pathway is active here.

Genes:
BMSBPS_0184: outer membrane protein C precursor OmpC [K09475]
BMSBPS_0566: transcriptional regulatory protein CpxR [K07662]
BMSBPS_0497: chromosomal replication initiator protein DnaA [K02313]
BMSBPS_0646: carbon storage regulator [K03563]
BMSBPS_0541: glutamine synthetase [K01915; EC 6.3.1.2]
BMSBPS_0684: catabolite gene activator Crp [K10914]

Name of this pathway: Two-component system - Candidatus Pantoea carbekii US
KEGG pathway pck02020
Class: Environmental Information Processing > Signal transduction

Two-component signal transduction systems enable bacteria to sense, respond, and adapt to changes in their environment or in their intracellular state. Each two-component system consists of a sensor protein-histidine kinase (HK) and a response regulator (RR). In the prototypical two-component pathway, the sensor HK phosphorylates its own conserved His residue in response to a signal(s) in the environment. Subsequently, the phosphoryl group of HK is transferred onto a specific Asp residue on the RR. The activated RR can then effect changes in cellular physiology, often by regulating gene expression. Two-component pathways thus often enable cells to sense and respond to stimuli by inducing changes in transcription.
